Regulon: FANhyb_rscf00000501.1.g00006.1 targets (part 3 of 4)
Species: Fragaria x ananassa
Database: PlantRegMap
Method: promoter scan with the factor's binding motif, no further support

Genes with the motif in their promoter, continued:
FANhyb_rscf00000857.1.g00003.1, FANhyb_rscf00001768.1.g00002.1, FANhyb_rscf00000103.1.g00009.1, FANhyb_icon00012826_a.1.g00001.1, FANhyb_rscf00000349.1.g00001.1, FANhyb_rscf00000168.1.g00013.1, FANhyb_rscf00000053.1.g00002.1, FANhyb_rscf00000172.1.g00009.1, FANhyb_icon00001311_a.1.g00001.1, FANhyb_rscf00002731.1.g00001.1, FANhyb_icon00004679_a.1.g00001.1, FANhyb_rscf00000452.1.g00006.1, FANhyb_rscf00000124.1.g00017.1, FANhyb_rscf00000663.1.g00005.1, FANhyb_rscf00000034.1.g00018.1, FANhyb_rscf00000004.1.g00006.1, FANhyb_rscf00000454.1.g00001.1, FANhyb_rscf00000774.1.g00003.1, FANhyb_rscf00001713.1.g00001.1, FANhyb_rscf00000115.1.g00007.1, FANhyb_rscf00001974.1.g00001.1, FANhyb_rscf00001046.1.g00001.1, FANhyb_icon00012960_a.1.g00001.1, FANhyb_rscf00000076.1.g00016.1, FANhyb_icon00006818_a.1.g00001.1,
FANhyb_rscf00003206.1.g00001.1, FANhyb_icon00002609_a.1.g00001.1, FANhyb_rscf00000521.1.g00001.1, FANhyb_rscf00000223.1.g00009.1, FANhyb_rscf00002572.1.g00001.1, FANhyb_rscf00000301.1.g00003.1, FANhyb_rscf00000006.1.g00011.1, FANhyb_icon00016023_a.1.g00001.1, FANhyb_rscf00005893.1.g00001.1, FANhyb_rscf00000412.1.g00003.1, FANhyb_icon19173883_s.1.g00001.1, FANhyb_icon00012339_a.1.g00001.1, FANhyb_icon00047148_a.1.g00001.1, FANhyb_icon00005385_a.1.g00001.1, FANhyb_rscf00001479.1.g00002.1, FANhyb_rscf00001100.1.g00002.1, FANhyb_rscf00000236.1.g00008.1, FANhyb_icon00019838_a.1.g00001.1, FANhyb_rscf00000243.1.g00003.1, FANhyb_rscf00000854.1.g00009.1, FANhyb_icon00044463_a.1.g00001.1, FANhyb_icon00012158_a.1.g00001.1, FANhyb_rscf00000110.1.g00023.1, FANhyb_rscf00004751.1.g00001.1, FANhyb_rscf00000661.1.g00001.1,
FANhyb_rscf00004139.1.g00001.1, FANhyb_icon00008093_a.1.g00001.1, FANhyb_icon16706045_s.1.g00001.1, FANhyb_icon00035201_a.1.g00001.1, FANhyb_rscf00000069.1.g00018.1, FANhyb_icon00026189_a.1.g00001.1, FANhyb_rscf00005770.1.g00001.1, FANhyb_rscf00001422.1.g00002.1, FANhyb_rscf00000154.1.g00015.1, FANhyb_icon00004106_a.1.g00001.1, FANhyb_rscf00000005.1.g00051.1, FANhyb_rscf00001117.1.g00004.1, FANhyb_rscf00000290.1.g00001.1, FANhyb_rscf00003036.1.g00001.1, FANhyb_rscf00000346.1.g00002.1, FANhyb_rscf00000064.1.g00028.1, FANhyb_icon00013514_a.1.g00001.1, FANhyb_rscf00002240.1.g00001.1, FANhyb_rscf00000568.1.g00004.1, FANhyb_rscf00000703.1.g00005.1, FANhyb_rscf00001008.1.g00003.1, FANhyb_rscf00000052.1.g00010.1, FANhyb_rscf00001814.1.g00002.1, FANhyb_rscf00000199.1.g00006.1, FANhyb_icon00023330_a.1.g00001.1,
FANhyb_rscf00001448.1.g00002.1, FANhyb_rscf00001132.1.g00001.1, FANhyb_icon00019264_a.1.g00001.1, FANhyb_icon00000090_a.1.g00002.1, FANhyb_icon00023703_a.1.g00001.1, FANhyb_icon00036038_a.1.g00001.1, FANhyb_icon00021775_a.1.g00001.1, FANhyb_icon00008477_a.1.g00001.1, FANhyb_rscf00001776.1.g00003.1, FANhyb_icon00017800_a.1.g00001.1, FANhyb_icon00026743_a.1.g00001.1, FANhyb_rscf00000484.1.g00001.1, FANhyb_icon00006763_a.1.g00001.1, FANhyb_rscf00000426.1.g00006.1, FANhyb_rscf00000297.1.g00007.1, FANhyb_rscf00000853.1.g00004.1, FANhyb_icon00009947_a.1.g00001.1, FANhyb_rscf00000062.1.g00016.1, FANhyb_rscf00000356.1.g00012.1, FANhyb_icon00031268_a.1.g00001.1, FANhyb_icon00010315_a.1.g00001.1, FANhyb_icon19689775_s.1.g00001.1, FANhyb_icon00003196_a.1.g00001.1, FANhyb_rscf00004237.1.g00001.1, FANhyb_rscf00002306.1.g00002.1,
FANhyb_rscf00000028.1.g00008.1, FANhyb_rscf00000545.1.g00004.1, FANhyb_rscf00000329.1.g00008.1, FANhyb_rscf00000008.1.g00044.1, FANhyb_rscf00000007.1.g00023.1, FANhyb_rscf00000756.1.g00002.1, FANhyb_rscf00001077.1.g00002.1, FANhyb_rscf00001130.1.g00002.1, FANhyb_icon20582044_s.1.g00001.1, FANhyb_rscf00000253.1.g00005.1, FANhyb_icon00010631_a.1.g00001.1, FANhyb_rscf00001978.1.g00001.1, FANhyb_rscf00000541.1.g00002.1, FANhyb_rscf00001255.1.g00003.1, FANhyb_rscf00000266.1.g00012.1, FANhyb_icon00011362_a.1.g00001.1, FANhyb_rscf00000137.1.g00008.1, FANhyb_icon00000154_a.1.g00001.1, FANhyb_icon00035891_a.1.g00001.1, FANhyb_rscf00000323.1.g00003.1, FANhyb_icon00001627_a.1.g00001.1, FANhyb_rscf00000131.1.g00009.1, FANhyb_icon00050646_a.1.g00001.1, FANhyb_rscf00003696.1.g00001.1, FANhyb_rscf00000265.1.g00003.1,
FANhyb_rscf00007533.1.g00001.1, FANhyb_rscf00000416.1.g00003.1, FANhyb_rscf00000183.1.g00003.1, FANhyb_rscf00000826.1.g00003.1, FANhyb_rscf00000024.1.g00024.1, FANhyb_rscf00001042.1.g00003.1, FANhyb_rscf00005637.1.g00001.1, FANhyb_rscf00002432.1.g00001.1, FANhyb_rscf00000707.1.g00002.1, FANhyb_rscf00000697.1.g00001.1, FANhyb_rscf00002394.1.g00001.1, FANhyb_rscf00000274.1.g00003.1, FANhyb_rscf00000810.1.g00003.1, FANhyb_rscf00000177.1.g00004.1, FANhyb_rscf00000383.1.g00011.1, FANhyb_rscf00000670.1.g00003.1, FANhyb_rscf00000194.1.g00018.1, FANhyb_rscf00006466.1.g00001.1, FANhyb_icon00008256_a.1.g00001.1, FANhyb_rscf00000159.1.g00007.1, FANhyb_icon00011675_a.1.g00001.1, FANhyb_rscf00001584.1.g00002.1, FANhyb_rscf00000549.1.g00006.1, FANhyb_rscf00000775.1.g00004.1, FANhyb_rscf00000093.1.g00012.1,
FANhyb_icon00009750_a.1.g00001.1, FANhyb_rscf00000295.1.g00002.1, FANhyb_rscf00003654.1.g00002.1, FANhyb_rscf00000003.1.g00027.1, FANhyb_rscf00000219.1.g00014.1, FANhyb_rscf00000107.1.g00016.1, FANhyb_rscf00000157.1.g00009.1, FANhyb_rscf00000022.1.g00013.1, FANhyb_rscf00001265.1.g00005.1, FANhyb_rscf00001088.1.g00001.1, FANhyb_rscf00000071.1.g00005.1, FANhyb_icon00017653_a.1.g00001.1, FANhyb_iscf00368395_1_s.1.g00001.1, FANhyb_rscf00002173.1.g00002.1, FANhyb_rscf00000229.1.g00010.1, FANhyb_rscf00000269.1.g00007.1, FANhyb_rscf00000408.1.g00004.1, FANhyb_rscf00000001.1.g00008.1, FANhyb_icon00004175_a.1.g00001.1, FANhyb_rscf00002120.1.g00002.1, FANhyb_rscf00000006.1.g00010.1, FANhyb_rscf00000133.1.g00010.1, FANhyb_rscf00000637.1.g00003.1, FANhyb_icon00013375_a.1.g00001.1, FANhyb_rscf00001227.1.g00002.1,
FANhyb_rscf00001424.1.g00003.1, FANhyb_icon00013404_a.1.g00001.1, FANhyb_rscf00000742.1.g00003.1, FANhyb_icon18651647_o.1.g00001.1, FANhyb_rscf00000063.1.g00018.1, FANhyb_rscf00007394.1.g00001.1, FANhyb_rscf00002168.1.g00004.1, FANhyb_icon00034153_a.1.g00001.1, FANhyb_icon00020900_a.1.g00001.1, FANhyb_icon20024869_s.1.g00001.1, FANhyb_rscf00000176.1.g00008.1, FANhyb_icon00001390_a.1.g00001.1, FANhyb_rscf00000053.1.g00012.1, FANhyb_icon00060766_a.1.g00001.1, FANhyb_rscf00004003.1.g00002.1, FANhyb_icon00005329_a.1.g00001.1, FANhyb_rscf00000009.1.g00010.1, FANhyb_rscf00000473.1.g00007.1, FANhyb_rscf00000526.1.g00008.1, FANhyb_rscf00000329.1.g00014.1, FANhyb_rscf00000705.1.g00005.1, FANhyb_rscf00000741.1.g00004.1, FANhyb_rscf00001096.1.g00003.1, FANhyb_icon20591492_s.1.g00002.1, FANhyb_icon00010077_a.1.g00001.1,
FANhyb_icon00005842_a.1.g00001.1, FANhyb_icon00011072_a.1.g00001.1, FANhyb_rscf00004377.1.g00001.1, FANhyb_rscf00000147.1.g00015.1, FANhyb_rscf00002726.1.g00001.1, FANhyb_icon00001720_a.1.g00001.1, FANhyb_rscf00000013.1.g00026.1, FANhyb_icon00011727_a.1.g00001.1, FANhyb_rscf00000882.1.g00001.1, FANhyb_rscf00000034.1.g00006.1, FANhyb_rscf00000352.1.g00004.1, FANhyb_rscf00000591.1.g00003.1, FANhyb_rscf00000253.1.g00011.1, FANhyb_rscf00000777.1.g00004.1, FANhyb_rscf00003530.1.g00001.1, FANhyb_rscf00000440.1.g00002.1, FANhyb_rscf00004228.1.g00002.1, FANhyb_rscf00000404.1.g00009.1, FANhyb_rscf00000260.1.g00005.1, FANhyb_rscf00000151.1.g00016.1, FANhyb_icon00015775_a.1.g00001.1, FANhyb_rscf00005290.1.g00001.1, FANhyb_icon00014248_a.1.g00001.1, FANhyb_rscf00004836.1.g00001.1, FANhyb_rscf00000091.1.g00016.1,
FANhyb_rscf00000548.1.g00003.1, FANhyb_rscf00000639.1.g00004.1, FANhyb_rscf00000511.1.g00005.1, FANhyb_rscf00002655.1.g00001.1, FANhyb_icon00011005_a.1.g00001.1, FANhyb_rscf00001772.1.g00001.1, FANhyb_icon00002109_a.1.g00001.1, FANhyb_icon00012386_a.1.g00001.1, FANhyb_rscf00000035.1.g00002.1, FANhyb_rscf00000603.1.g00003.1, FANhyb_icon20239077_s.1.g00002.1, FANhyb_rscf00000340.1.g00006.1, FANhyb_rscf00000458.1.g00003.1, FANhyb_rscf00000856.1.g00001.1, FANhyb_rscf00004501.1.g00002.1, FANhyb_icon00002604_a.1.g00001.1, FANhyb_rscf00000900.1.g00004.1, FANhyb_rscf00000036.1.g00006.1, FANhyb_rscf00000565.1.g00008.1, FANhyb_rscf00000694.1.g00004.1, FANhyb_icon00004049_a.1.g00001.1, FANhyb_icon00016422_a.1.g00001.1, FANhyb_rscf00006035.1.g00001.1, FANhyb_icon00004878_a.1.g00001.1, FANhyb_rscf00000307.1.g00005.1,
FANhyb_rscf00001347.1.g00002.1, FANhyb_rscf00000446.1.g00010.1, FANhyb_rscf00001098.1.g00002.1, FANhyb_icon00003796_a.1.g00001.1, FANhyb_rscf00000106.1.g00016.1, FANhyb_rscf00000914.1.g00002.1, FANhyb_icon00001456_a.1.g00001.1, FANhyb_rscf00000400.1.g00008.1, FANhyb_rscf00002158.1.g00001.1, FANhyb_rscf00000001.1.g00040.1, FANhyb_rscf00000790.1.g00004.1, FANhyb_rscf00000589.1.g00005.1, FANhyb_iscf00276349_s.1.g00001.1, FANhyb_rscf00005538.1.g00001.1, FANhyb_icon00002494_a.1.g00002.1, FANhyb_rscf00000142.1.g00008.1, FANhyb_rscf00002288.1.g00001.1, FANhyb_rscf00000813.1.g00005.1, FANhyb_icon00030245_a.1.g00001.1, FANhyb_icon00009529_a.1.g00001.1, FANhyb_rscf00001167.1.g00002.1, FANhyb_rscf00006883.1.g00001.1, FANhyb_rscf00005340.1.g00001.1, FANhyb_rscf00000075.1.g00002.1, FANhyb_rscf00000105.1.g00005.1,
FANhyb_rscf00002465.1.g00001.1, FANhyb_rscf00001295.1.g00003.1, FANhyb_rscf00005969.1.g00001.1, FANhyb_icon00000942_a.1.g00001.1, FANhyb_rscf00000059.1.g00007.1, FANhyb_rscf00005627.1.g00001.1, FANhyb_rscf00001344.1.g00003.1, FANhyb_rscf00004515.1.g00001.1, FANhyb_icon00020312_a.1.g00001.1, FANhyb_icon00017136_a.1.g00001.1, FANhyb_rscf00007521.1.g00001.1, FANhyb_rscf00000234.1.g00010.1, FANhyb_rscf00000717.1.g00002.1, FANhyb_rscf00000595.1.g00005.1, FANhyb_rscf00000095.1.g00010.1, FANhyb_rscf00003012.1.g00001.1, FANhyb_rscf00000433.1.g00005.1, FANhyb_icon00012886_a.1.g00001.1, FANhyb_rscf00001318.1.g00003.1, FANhyb_rscf00000542.1.g00008.1, FANhyb_rscf00001976.1.g00003.1, FANhyb_rscf00004569.1.g00002.1, FANhyb_rscf00005536.1.g00001.1, FANhyb_rscf00004828.1.g00001.1, FANhyb_icon00017817_a.1.g00001.1,
FANhyb_rscf00001437.1.g00003.1, FANhyb_icon20095087_s.1.g00001.1, FANhyb_icon19423667_s.1.g00001.1, FANhyb_rscf00000393.1.g00004.1, FANhyb_rscf00001963.1.g00001.1, FANhyb_rscf00000767.1.g00001.1, FANhyb_rscf00000012.1.g00024.1, FANhyb_icon00025280_a.1.g00001.1, FANhyb_icon00003869_a.1.g00001.1, FANhyb_icon00020048_a.1.g00001.1, FANhyb_icon00009584_a.1.g00001.1, FANhyb_rscf00001359.1.g00002.1, FANhyb_rscf00003303.1.g00001.1, FANhyb_icon00010332_a.1.g00001.1, FANhyb_rscf00000145.1.g00010.1, FANhyb_icon00000199_a.1.g00001.1, FANhyb_icon00019877_a.1.g00001.1, FANhyb_rscf00002257.1.g00001.1, FANhyb_rscf00000010.1.g00033.1, FANhyb_rscf00000513.1.g00007.1, FANhyb_rscf00002817.1.g00001.1, FANhyb_rscf00001142.1.g00005.1, FANhyb_rscf00001647.1.g00002.1, FANhyb_icon00045086_a.1.g00001.1, FANhyb_rscf00000224.1.g00016.1,
FANhyb_icon00004833_a.1.g00001.1, FANhyb_rscf00000355.1.g00002.1, FANhyb_rscf00001730.1.g00001.1, FANhyb_rscf00000129.1.g00011.1, FANhyb_rscf00000277.1.g00007.1, FANhyb_rscf00000243.1.g00011.1, FANhyb_rscf00001249.1.g00003.1, FANhyb_rscf00000053.1.g00021.1, FANhyb_rscf00000631.1.g00004.1, FANhyb_rscf00001279.1.g00002.1, FANhyb_rscf00003043.1.g00001.1, FANhyb_icon19291737_o.1.g00001.1, FANhyb_rscf00000123.1.g00020.1, FANhyb_rscf00002562.1.g00001.1, FANhyb_rscf00000588.1.g00003.1, FANhyb_icon00017002_a.1.g00001.1, FANhyb_rscf00000436.1.g00003.1, FANhyb_rscf00000326.1.g00005.1, FANhyb_rscf00002694.1.g00002.1, FANhyb_rscf00000337.1.g00010.1, FANhyb_rscf00000371.1.g00008.1, FANhyb_icon00019538_a.1.g00001.1, FANhyb_rscf00001201.1.g00004.1, FANhyb_rscf00000244.1.g00011.1, FANhyb_rscf00002833.1.g00001.1,
FANhyb_rscf00004393.1.g00001.1, FANhyb_rscf00001664.1.g00002.1, FANhyb_rscf00000177.1.g00002.1, FANhyb_icon00023722_a.1.g00001.1, FANhyb_icon00014242_a.1.g00001.1, FANhyb_rscf00004508.1.g00001.1, FANhyb_icon00007204_a.1.g00002.1, FANhyb_rscf00000110.1.g00014.1, FANhyb_rscf00000016.1.g00001.1, FANhyb_rscf00000119.1.g00017.1, FANhyb_rscf00000378.1.g00004.1, FANhyb_rscf00000082.1.g00001.1, FANhyb_rscf00000027.1.g00022.1, FANhyb_icon00006493_a.1.g00001.1, FANhyb_rscf00000078.1.g00018.1, FANhyb_rscf00005989.1.g00001.1, FANhyb_rscf00005430.1.g00001.1, FANhyb_rscf00002021.1.g00001.1, FANhyb_rscf00002071.1.g00001.1, FANhyb_rscf00000441.1.g00002.1, FANhyb_rscf00000091.1.g00014.1, FANhyb_icon00000324_a.1.g00001.1, FANhyb_rscf00000193.1.g00009.1, FANhyb_rscf00000234.1.g00012.1, FANhyb_rscf00000531.1.g00006.1,
FANhyb_rscf00000070.1.g00001.1, FANhyb_icon00000092_a.1.g00001.1, FANhyb_rscf00000015.1.g00018.1, FANhyb_rscf00006262.1.g00001.1, FANhyb_rscf00000765.1.g00003.1, FANhyb_rscf00000338.1.g00012.1, FANhyb_rscf00001042.1.g00002.1, FANhyb_rscf00000760.1.g00005.1, FANhyb_rscf00001238.1.g00004.1, FANhyb_rscf00001801.1.g00001.1, FANhyb_icon00021458_a.1.g00001.1, FANhyb_rscf00001678.1.g00001.1, FANhyb_icon00012029_a.1.g00001.1, FANhyb_rscf00000089.1.g00016.1, FANhyb_rscf00006481.1.g00001.1, FANhyb_rscf00000792.1.g00001.1, FANhyb_rscf00001193.1.g00001.1, FANhyb_icon00010054_a.1.g00001.1, FANhyb_rscf00000662.1.g00001.1, FANhyb_rscf00001120.1.g00003.1, FANhyb_rscf00000009.1.g00018.1, FANhyb_rscf00000245.1.g00015.1, FANhyb_rscf00001690.1.g00002.1, FANhyb_rscf00000251.1.g00003.1, FANhyb_rscf00002877.1.g00001.1,
FANhyb_rscf00000026.1.g00003.1, FANhyb_rscf00002370.1.g00001.1, FANhyb_icon00028995_a.1.g00001.1, FANhyb_icon00002743_a.1.g00001.1, FANhyb_rscf00000082.1.g00012.1, FANhyb_rscf00000605.1.g00006.1, FANhyb_icon00000776_a.1.g00001.1, FANhyb_rscf00000868.1.g00003.1, FANhyb_rscf00000090.1.g00009.1, FANhyb_rscf00006010.1.g00001.1, FANhyb_icon00000190_a.1.g00001.1, FANhyb_rscf00000064.1.g00021.1, FANhyb_rscf00003908.1.g00001.1, FANhyb_rscf00004906.1.g00001.1, FANhyb_icon00016099_a.1.g00001.1, FANhyb_rscf00001153.1.g00003.1, FANhyb_rscf00000469.1.g00006.1, FANhyb_icon00006270_a.1.g00001.1, FANhyb_icon00024119_a.1.g00001.1, FANhyb_rscf00000039.1.g00015.1, FANhyb_rscf00001870.1.g00001.1, FANhyb_rscf00001057.1.g00001.1, FANhyb_rscf00000454.1.g00010.1, FANhyb_icon00015997_a.1.g00001.1, FANhyb_icon00012364_a.1.g00001.1,
FANhyb_icon00003680_a.1.g00001.1, FANhyb_rscf00000224.1.g00002.1, FANhyb_rscf00000088.1.g00006.1, FANhyb_rscf00000850.1.g00003.1, FANhyb_rscf00000088.1.g00010.1, FANhyb_rscf00001048.1.g00004.1, FANhyb_rscf00000520.1.g00003.1, FANhyb_rscf00007553.1.g00001.1, FANhyb_rscf00000069.1.g00003.1, FANhyb_rscf00000657.1.g00001.1, FANhyb_rscf00003223.1.g00001.1, FANhyb_rscf00000115.1.g00006.1, FANhyb_icon00003671_a.1.g00001.1, FANhyb_rscf00001258.1.g00002.1, FANhyb_rscf00000152.1.g00003.1, FANhyb_icon00014127_a.1.g00001.1, FANhyb_icon00002218_a.1.g00001.1, FANhyb_icon00000292_a.1.g00001.1, FANhyb_rscf00000565.1.g00006.1, FANhyb_rscf00000083.1.g00021.1, FANhyb_rscf00000631.1.g00003.1, FANhyb_rscf00002111.1.g00001.1, FANhyb_rscf00000325.1.g00001.1, FANhyb_rscf00000200.1.g00005.1, FANhyb_rscf00004172.1.g00001.1,
FANhyb_icon00003523_a.1.g00001.1, FANhyb_rscf00000010.1.g00015.1, FANhyb_rscf00000557.1.g00005.1, FANhyb_rscf00000832.1.g00002.1, FANhyb_rscf00000485.1.g00002.1, FANhyb_rscf00001226.1.g00002.1, FANhyb_rscf00000964.1.g00002.1, FANhyb_icon00000254_a.1.g00001.1, FANhyb_rscf00000192.1.g00007.1, FANhyb_icon00025975_a.1.g00001.1, FANhyb_rscf00000338.1.g00011.1, FANhyb_rscf00000051.1.g00017.1, FANhyb_rscf00006251.1.g00001.1, FANhyb_icon00000038_a.1.g00001.1, FANhyb_icon00049988_a.1.g00001.1, FANhyb_rscf00001098.1.g00004.1, FANhyb_icon00012565_a.1.g00001.1, FANhyb_icon00010481_a.1.g00001.1, FANhyb_rscf00002751.1.g00002.1, FANhyb_icon00000940_a.1.g00001.1, FANhyb_rscf00007306.1.g00001.1, FANhyb_rscf00002217.1.g00001.1, FANhyb_icon00001335_a.1.g00001.1, FANhyb_icon00003065_a.1.g00001.1, FANhyb_icon00030614_a.1.g00001.1,
FANhyb_rscf00000539.1.g00011.1, FANhyb_rscf00003183.1.g00001.1, FANhyb_rscf00001188.1.g00001.1, FANhyb_rscf00000081.1.g00017.1, FANhyb_rscf00000928.1.g00001.1, FANhyb_rscf00000542.1.g00003.1, FANhyb_icon00011220_a.1.g00001.1, FANhyb_rscf00006600.1.g00001.1, FANhyb_rscf00001109.1.g00005.1, FANhyb_rscf00005724.1.g00001.1, FANhyb_icon00046470_a.1.g00001.1, FANhyb_rscf00000595.1.g00003.1, FANhyb_rscf00000321.1.g00003.1, FANhyb_icon00000195_a.1.g00001.1, FANhyb_rscf00000482.1.g00005.1, FANhyb_icon00004127_a.1.g00001.1, FANhyb_rscf00001885.1.g00001.1, FANhyb_rscf00005241.1.g00001.1, FANhyb_rscf00002446.1.g00001.1, FANhyb_icon00039429_a.1.g00001.1, FANhyb_icon00039342_a.1.g00001.1, FANhyb_icon20155573_s.1.g00001.1, FANhyb_rscf00000166.1.g00012.1, FANhyb_rscf00001469.1.g00004.1, FANhyb_rscf00001129.1.g00003.1,
FANhyb_rscf00001677.1.g00001.1, FANhyb_rscf00000937.1.g00004.1, FANhyb_rscf00001247.1.g00002.1, FANhyb_rscf00005837.1.g00001.1, FANhyb_rscf00000278.1.g00008.1, FANhyb_rscf00000742.1.g00008.1, FANhyb_icon00017301_a.1.g00001.1, FANhyb_rscf00001496.1.g00001.1, FANhyb_rscf00000774.1.g00002.1, FANhyb_icon00003347_a.1.g00001.1, FANhyb_icon00005004_a.1.g00001.1, FANhyb_rscf00001034.1.g00003.1, FANhyb_rscf00000171.1.g00011.1, FANhyb_icon00000733_a.1.g00001.1, FANhyb_rscf00000278.1.g00003.1, FANhyb_icon00010196_a.1.g00001.1, FANhyb_rscf00000316.1.g00003.1, FANhyb_rscf00005857.1.g00001.1, FANhyb_icon00007138_a.1.g00001.1, FANhyb_icon00003027_a.1.g00001.1, FANhyb_rscf00001926.1.g00002.1, FANhyb_rscf00000334.1.g00007.1, FANhyb_icon20060011_s.1.g00001.1, FANhyb_rscf00000795.1.g00001.1, FANhyb_icon00002539_a.1.g00001.1,
FANhyb_icon00045276_a.1.g00001.1, FANhyb_rscf00005116.1.g00001.1, FANhyb_rscf00001096.1.g00005.1, FANhyb_rscf00000163.1.g00014.1, FANhyb_rscf00004647.1.g00002.1, FANhyb_rscf00002184.1.g00002.1, FANhyb_icon00004666_a.1.g00001.1, FANhyb_rscf00003479.1.g00001.1, FANhyb_rscf00000069.1.g00021.1, FANhyb_rscf00003777.1.g00001.1, FANhyb_icon00012998_a.1.g00001.1, FANhyb_rscf00001424.1.g00001.1, FANhyb_icon00003656_a.1.g00001.1, FANhyb_rscf00000134.1.g00017.1, FANhyb_rscf00000063.1.g00013.1, FANhyb_rscf00000315.1.g00009.1, FANhyb_rscf00000126.1.g00018.1, FANhyb_rscf00001887.1.g00002.1, FANhyb_rscf00000292.1.g00009.1, FANhyb_rscf00000219.1.g00013.1, FANhyb_rscf00000252.1.g00010.1, FANhyb_rscf00000429.1.g00004.1, FANhyb_icon00000134_a.1.g00001.1, FANhyb_icon00013807_a.1.g00001.1, FANhyb_rscf00000308.1.g00001.1,
FANhyb_icon00047658_a.1.g00001.1, FANhyb_rscf00003097.1.g00001.1, FANhyb_rscf00006298.1.g00001.1, FANhyb_icon00004583_a.1.g00001.1, FANhyb_rscf00001963.1.g00002.1, FANhyb_rscf00002253.1.g00001.1, FANhyb_rscf00004716.1.g00002.1, FANhyb_rscf00000160.1.g00019.1, FANhyb_rscf00000001.1.g00054.1, FANhyb_rscf00000029.1.g00010.1, FANhyb_icon00017188_a.1.g00001.1, FANhyb_rscf00003874.1.g00001.1, FANhyb_rscf00003033.1.g00001.1, FANhyb_rscf00000087.1.g00007.1, FANhyb_rscf00000196.1.g00004.1, FANhyb_rscf00000967.1.g00006.1, FANhyb_icon00002350_a.1.g00001.1, FANhyb_rscf00000136.1.g00003.1, FANhyb_rscf00005287.1.g00001.1, FANhyb_rscf00001986.1.g00003.1, FANhyb_rscf00000067.1.g00013.1, FANhyb_rscf00000085.1.g00004.1, FANhyb_rscf00000004.1.g00034.1, FANhyb_rscf00000298.1.g00001.1, FANhyb_icon00015410_a.1.g00001.1,
FANhyb_rscf00000002.1.g00008.1, FANhyb_rscf00004970.1.g00001.1, FANhyb_rscf00000563.1.g00004.1, FANhyb_rscf00000915.1.g00001.1, FANhyb_rscf00002886.1.g00001.1, FANhyb_rscf00006753.1.g00001.1, FANhyb_rscf00000775.1.g00003.1, FANhyb_rscf00007397.1.g00001.1, FANhyb_rscf00000821.1.g00002.1, FANhyb_rscf00000234.1.g00006.1, FANhyb_icon00006457_a.1.g00001.1, FANhyb_icon00000446_a.1.g00001.1, FANhyb_rscf00001650.1.g00001.1, FANhyb_rscf00000076.1.g00010.1, FANhyb_icon00017403_a.1.g00001.1, FANhyb_rscf00000390.1.g00009.1, FANhyb_rscf00000014.1.g00035.1, FANhyb_rscf00001387.1.g00004.1, FANhyb_icon00000883_a.1.g00001.1, FANhyb_icon00014124_a.1.g00001.1, FANhyb_rscf00000888.1.g00003.1, FANhyb_rscf00001141.1.g00001.1, FANhyb_icon00002304_a.1.g00001.1, FANhyb_icon00030525_a.1.g00001.1, FANhyb_rscf00002527.1.g00001.1,
FANhyb_icon00028404_a.1.g00001.1, FANhyb_rscf00000015.1.g00019.1, FANhyb_rscf00002579.1.g00002.1, FANhyb_rscf00003834.1.g00001.1, FANhyb_rscf00000732.1.g00003.1, FANhyb_icon00003184_a.1.g00001.1, FANhyb_icon00005312_a.1.g00001.1, FANhyb_icon00001059_a.1.g00001.1, FANhyb_icon00013820_a.1.g00001.1, FANhyb_rscf00000860.1.g00003.1, FANhyb_icon00014995_a.1.g00001.1, FANhyb_rscf00000070.1.g00007.1, FANhyb_rscf00000424.1.g00001.1, FANhyb_rscf00000107.1.g00006.1, FANhyb_icon00021946_a.1.g00001.1, FANhyb_icon00000621_a.1.g00001.1, FANhyb_rscf00000050.1.g00021.1, FANhyb_rscf00000503.1.g00002.1, FANhyb_icon00019127_a.1.g00001.1, FANhyb_icon00000115_a.1.g00001.1, FANhyb_rscf00000331.1.g00014.1, FANhyb_rscf00000666.1.g00006.1, FANhyb_rscf00000010.1.g00040.1, FANhyb_rscf00000310.1.g00005.1, FANhyb_icon00009243_a.1.g00001.1,
FANhyb_rscf00000179.1.g00009.1, FANhyb_rscf00000473.1.g00004.1, FANhyb_icon00006083_a.1.g00001.1, FANhyb_rscf00000544.1.g00005.1, FANhyb_rscf00001017.1.g00003.1, FANhyb_icon00009704_a.1.g00001.1, FANhyb_rscf00000056.1.g00016.1, FANhyb_icon00004944_a.1.g00001.1, FANhyb_rscf00000265.1.g00002.1, FANhyb_rscf00000404.1.g00003.1, FANhyb_rscf00000075.1.g00001.1, FANhyb_rscf00000637.1.g00008.1, FANhyb_icon00004327_a.1.g00001.1, FANhyb_rscf00004555.1.g00001.1, FANhyb_rscf00000039.1.g00005.1, FANhyb_rscf00002824.1.g00001.1, FANhyb_icon20581556_s.1.g00001.1, FANhyb_icon00001036_a.1.g00001.1, FANhyb_rscf00000118.1.g00017.1, FANhyb_rscf00000094.1.g00025.1, FANhyb_rscf00000233.1.g00007.1, FANhyb_rscf00000062.1.g00013.1, FANhyb_icon00003723_a.1.g00001.1, FANhyb_icon00001469_a.1.g00001.1, FANhyb_rscf00000126.1.g00006.1,
FANhyb_icon00010723_a.1.g00001.1, FANhyb_rscf00000923.1.g00001.1, FANhyb_rscf00000067.1.g00009.1, FANhyb_icon00009831_a.1.g00001.1, FANhyb_rscf00005399.1.g00002.1, FANhyb_rscf00000263.1.g00002.1, FANhyb_rscf00000742.1.g00004.1, FANhyb_rscf00000006.1.g00028.1, FANhyb_rscf00000212.1.g00004.1, FANhyb_rscf00000078.1.g00009.1, FANhyb_rscf00000402.1.g00006.1, FANhyb_rscf00002098.1.g00001.1, FANhyb_rscf00000239.1.g00008.1, FANhyb_rscf00000728.1.g00004.1, FANhyb_rscf00000819.1.g00009.1, FANhyb_rscf00001265.1.g00004.1, FANhyb_rscf00000141.1.g00005.1, FANhyb_rscf00000249.1.g00006.1, FANhyb_rscf00001412.1.g00003.1, FANhyb_icon00013700_a.1.g00001.1, FANhyb_rscf00000273.1.g00002.1, FANhyb_rscf00001456.1.g00003.1, FANhyb_icon00001865_a.1.g00001.1, FANhyb_rscf00001363.1.g00006.1, FANhyb_rscf00000912.1.g00003.1,
FANhyb_rscf00000156.1.g00006.1, FANhyb_icon00026589_a.1.g00001.1, FANhyb_rscf00000181.1.g00010.1, FANhyb_rscf00001242.1.g00002.1, FANhyb_rscf00000808.1.g00001.1, FANhyb_rscf00001015.1.g00001.1, FANhyb_rscf00000868.1.g00006.1, FANhyb_rscf00000128.1.g00004.1, FANhyb_icon00012307_a.1.g00001.1, FANhyb_rscf00000007.1.g00033.1, FANhyb_rscf00000196.1.g00002.1, FANhyb_icon00029053_a.1.g00001.1, FANhyb_rscf00000889.1.g00004.1, FANhyb_rscf00001012.1.g00006.1, FANhyb_rscf00007149.1.g00001.1, FANhyb_rscf00000857.1.g00002.1, FANhyb_rscf00007413.1.g00001.1, FANhyb_rscf00000011.1.g00020.1, FANhyb_rscf00000755.1.g00004.1, FANhyb_icon00013681_a.1.g00001.1, FANhyb_rscf00002359.1.g00003.1, FANhyb_rscf00001072.1.g00003.1, FANhyb_icon00014574_a.1.g00001.1, FANhyb_icon00047904_a.1.g00001.1, FANhyb_rscf00005212.1.g00001.1,
FANhyb_rscf00002946.1.g00001.1, FANhyb_rscf00000934.1.g00004.1, FANhyb_icon00019924_a.1.g00001.1, FANhyb_rscf00000015.1.g00029.1, FANhyb_icon00001662_a.1.g00001.1, FANhyb_icon00036815_a.1.g00001.1, FANhyb_rscf00003681.1.g00001.1, FANhyb_rscf00004898.1.g00001.1, FANhyb_rscf00000072.1.g00014.1, FANhyb_rscf00000388.1.g00001.1, FANhyb_rscf00000233.1.g00005.1, FANhyb_icon00026122_a.1.g00001.1, FANhyb_rscf00002338.1.g00001.1, FANhyb_icon00026028_a.1.g00001.1, FANhyb_rscf00000322.1.g00003.1, FANhyb_rscf00002192.1.g00001.1, FANhyb_rscf00000019.1.g00009.1, FANhyb_rscf00007205.1.g00002.1, FANhyb_rscf00000257.1.g00005.1, FANhyb_rscf00000074.1.g00008.1, FANhyb_icon00000635_a.1.g00001.1, FANhyb_rscf00001235.1.g00005.1, FANhyb_rscf00000394.1.g00006.1, FANhyb_icon00001106_a.1.g00001.1, FANhyb_rscf00007597.1.g00001.1,
FANhyb_rscf00001352.1.g00001.1, FANhyb_rscf00001453.1.g00003.1, FANhyb_icon00014254_a.1.g00001.1, FANhyb_icon00008197_a.1.g00001.1, FANhyb_rscf00000058.1.g00017.1, FANhyb_icon00002914_a.1.g00001.1, FANhyb_rscf00000243.1.g00006.1, FANhyb_rscf00004079.1.g00001.1, FANhyb_rscf00000969.1.g00001.1, FANhyb_rscf00000142.1.g00018.1, FANhyb_icon00010576_a.1.g00001.1, FANhyb_rscf00000938.1.g00004.1, FANhyb_rscf00001401.1.g00001.1, FANhyb_rscf00006712.1.g00001.1, FANhyb_icon00008024_a.1.g00001.1, FANhyb_rscf00001560.1.g00001.1, FANhyb_icon00005338_a.1.g00001.1, FANhyb_rscf00004023.1.g00001.1, FANhyb_rscf00000335.1.g00013.1, FANhyb_icon00018237_a.1.g00001.1, FANhyb_icon00010115_a.1.g00001.1, FANhyb_rscf00000771.1.g00003.1, FANhyb_rscf00000783.1.g00001.1, FANhyb_rscf00000509.1.g00014.1, FANhyb_rscf00000319.1.g00005.1,
FANhyb_icon00042545_a.1.g00001.1, FANhyb_rscf00000437.1.g00007.1, FANhyb_rscf00000987.1.g00002.1, FANhyb_icon00005983_a.1.g00001.1, FANhyb_rscf00004107.1.g00001.1, FANhyb_rscf00000038.1.g00012.1, FANhyb_rscf00000132.1.g00008.1, FANhyb_rscf00003456.1.g00001.1, FANhyb_rscf00000038.1.g00026.1, FANhyb_icon00034687_a.1.g00001.1, FANhyb_icon00002216_a.1.g00001.1, FANhyb_icon00009196_a.1.g00001.1, FANhyb_rscf00000286.1.g00006.1, FANhyb_rscf00000734.1.g00005.1, FANhyb_icon19110429_o.1.g00001.1, FANhyb_rscf00000235.1.g00018.1, FANhyb_icon00018804_a.1.g00001.1, FANhyb_icon00034846_a.1.g00001.1, FANhyb_rscf00003477.1.g00001.1, FANhyb_rscf00000020.1.g00023.1, FANhyb_icon00001086_a.1.g00001.1, FANhyb_rscf00002481.1.g00002.1, FANhyb_rscf00000648.1.g00001.1, FANhyb_icon00015511_a.1.g00001.1, FANhyb_icon00022138_a.1.g00001.1,
FANhyb_rscf00000026.1.g00016.1, FANhyb_rscf00003035.1.g00002.1, FANhyb_rscf00000212.1.g00008.1, FANhyb_icon00001524_a.1.g00001.1, FANhyb_icon17593159_o.1.g00001.1, FANhyb_rscf00002578.1.g00001.1, FANhyb_rscf00000260.1.g00004.1, FANhyb_rscf00000332.1.g00004.1, FANhyb_rscf00001171.1.g00002.1, FANhyb_icon00023481_a.1.g00001.1, FANhyb_rscf00000455.1.g00002.1, FANhyb_icon00020899_a.1.g00001.1, FANhyb_rscf00000097.1.g00014.1, FANhyb_icon00012635_a.1.g00001.1, FANhyb_rscf00000125.1.g00015.1, FANhyb_rscf00001652.1.g00002.1, FANhyb_rscf00002469.1.g00002.1, FANhyb_icon00038991_a.1.g00001.1, FANhyb_rscf00000290.1.g00006.1, FANhyb_rscf00000502.1.g00003.1, FANhyb_icon00020559_a.1.g00001.1, FANhyb_rscf00000116.1.g00001.1, FANhyb_rscf00000017.1.g00031.1, FANhyb_rscf00000030.1.g00008.1, FANhyb_rscf00000331.1.g00008.1,
FANhyb_rscf00000109.1.g00011.1, FANhyb_rscf00002960.1.g00002.1, FANhyb_rscf00001396.1.g00003.1, FANhyb_icon00033807_a.1.g00001.1, FANhyb_rscf00000866.1.g00003.1, FANhyb_icon00018037_a.1.g00001.1, FANhyb_icon00008251_a.1.g00001.1, FANhyb_rscf00000614.1.g00010.1, FANhyb_icon20475821_s.1.g00001.1, FANhyb_icon00014626_a.1.g00001.1, FANhyb_rscf00001615.1.g00003.1, FANhyb_icon00004261_a.1.g00001.1, FANhyb_rscf00000190.1.g00002.1, FANhyb_rscf00000496.1.g00002.1, FANhyb_rscf00001339.1.g00003.1, FANhyb_icon00010282_a.1.g00001.1, FANhyb_rscf00000264.1.g00012.1, FANhyb_rscf00000572.1.g00005.1, FANhyb_rscf00000479.1.g00001.1, FANhyb_rscf00000902.1.g00001.1, FANhyb_icon00025857_a.1.g00001.1, FANhyb_icon00023574_a.1.g00001.1, FANhyb_icon00003168_a.1.g00001.1, FANhyb_rscf00005546.1.g00001.1, FANhyb_rscf00001728.1.g00001.1,
FANhyb_icon00000846_a.1.g00001.1, FANhyb_rscf00000965.1.g00004.1, FANhyb_rscf00000059.1.g00008.1, FANhyb_rscf00000078.1.g00010.1, FANhyb_rscf00000174.1.g00001.1, FANhyb_rscf00001039.1.g00003.1, FANhyb_rscf00001530.1.g00001.1, FANhyb_icon00032502_a.1.g00001.1, FANhyb_icon00013577_a.1.g00001.1, FANhyb_rscf00000017.1.g00019.1, FANhyb_icon00013852_a.1.g00001.1, FANhyb_icon00004223_a.1.g00001.1, FANhyb_rscf00000167.1.g00003.1, FANhyb_rscf00000403.1.g00002.1, FANhyb_rscf00003716.1.g00001.1, FANhyb_icon00050241_a.1.g00001.1, FANhyb_rscf00000268.1.g00012.1, FANhyb_rscf00002818.1.g00001.1, FANhyb_rscf00000126.1.g00008.1, FANhyb_icon00008422_a.1.g00001.1, FANhyb_rscf00000028.1.g00019.1, FANhyb_rscf00000592.1.g00005.1, FANhyb_rscf00000053.1.g00022.1, FANhyb_rscf00000124.1.g00002.1, FANhyb_rscf00000023.1.g00021.1,
FANhyb_rscf00001082.1.g00003.1, FANhyb_icon00008630_a.1.g00001.1, FANhyb_rscf00002201.1.g00001.1, FANhyb_rscf00000014.1.g00022.1, FANhyb_rscf00000460.1.g00006.1, FANhyb_icon00003453_a.1.g00001.1, FANhyb_rscf00000336.1.g00009.1, FANhyb_icon00012132_a.1.g00001.1, FANhyb_rscf00000423.1.g00009.1, FANhyb_icon00001374_a.1.g00001.1, FANhyb_rscf00002072.1.g00001.1, FANhyb_rscf00000007.1.g00026.1, FANhyb_rscf00000428.1.g00009.1, FANhyb_rscf00000257.1.g00006.1, FANhyb_rscf00000272.1.g00003.1, FANhyb_rscf00000266.1.g00007.1, FANhyb_rscf00000176.1.g00005.1, FANhyb_rscf00000254.1.g00003.1, FANhyb_rscf00001656.1.g00002.1, FANhyb_icon18977533_s.1.g00001.1, FANhyb_icon00002617_a.1.g00001.1, FANhyb_rscf00003566.1.g00001.1, FANhyb_rscf00001463.1.g00001.1, FANhyb_rscf00000035.1.g00016.1, FANhyb_rscf00001406.1.g00001.1,
FANhyb_rscf00000385.1.g00003.1, FANhyb_rscf00000120.1.g00002.1, FANhyb_icon00031349_a.1.g00001.1, FANhyb_icon00013319_a.1.g00002.1, FANhyb_rscf00000803.1.g00004.1, FANhyb_rscf00001455.1.g00001.1, FANhyb_icon00032185_a.1.g00001.1, FANhyb_icon00001574_a.1.g00001.1, FANhyb_rscf00001102.1.g00002.1, FANhyb_rscf00000311.1.g00002.1, FANhyb_rscf00000531.1.g00005.1, FANhyb_rscf00002345.1.g00002.1, FANhyb_rscf00002320.1.g00003.1, FANhyb_rscf00000203.1.g00004.1, FANhyb_icon00004633_a.1.g00001.1, FANhyb_rscf00001043.1.g00002.1, FANhyb_rscf00001287.1.g00001.1, FANhyb_icon00002453_a.1.g00001.1, FANhyb_rscf00000874.1.g00005.1, FANhyb_rscf00001124.1.g00001.1, FANhyb_rscf00005173.1.g00001.1, FANhyb_icon00001856_a.1.g00001.1, FANhyb_icon00005815_a.1.g00001.1, FANhyb_icon00010591_a.1.g00001.1, FANhyb_rscf00000339.1.g00008.1,
FANhyb_icon00000922_a.1.g00001.1, FANhyb_rscf00000998.1.g00003.1, FANhyb_icon00003072_a.1.g00001.1, FANhyb_rscf00003042.1.g00001.1, FANhyb_rscf00000288.1.g00004.1, FANhyb_rscf00000386.1.g00010.1, FANhyb_icon00017452_a.1.g00001.1, FANhyb_rscf00000314.1.g00015.1, FANhyb_icon00008976_a.1.g00001.1, FANhyb_rscf00000691.1.g00002.1, FANhyb_rscf00000065.1.g00011.1, FANhyb_rscf00000570.1.g00004.1, FANhyb_icon00020768_a.1.g00001.1, FANhyb_rscf00000689.1.g00002.1, FANhyb_rscf00002133.1.g00001.1, FANhyb_icon00035186_a.1.g00001.1, FANhyb_rscf00000351.1.g00008.1, FANhyb_rscf00001183.1.g00003.1, FANhyb_rscf00000661.1.g00005.1, FANhyb_rscf00001088.1.g00003.1, FANhyb_icon00042102_a.1.g00001.1, FANhyb_rscf00000429.1.g00009.1, FANhyb_iscf00356584_s.1.g00001.1, FANhyb_icon00004877_a.1.g00001.1, FANhyb_rscf00000012.1.g00009.1
